Pathway: Steroid degradation - Candidatus Njordibacter sp. Uisw_002
KEGG pathway njo00984
Organism: Candidatus Njordibacter sp. Uisw_002 (Prokaryotes > Bacteria > other Gammaproteobacteria > Njordibacter)
Genes are placed on KEGG's reference pathway by orthology. The organism may not use every step.
Only part of this genome's gene assignments is listed here.
Class: Metabolism > Xenobiotics biodegradation and metabolism

Reactions
- 3-[(3aS,4S,5R,7aS)-5-Hydroxy-7a-methyl-1-oxooctahydro-1H-inden-4-yl]-3-oxopropanoyl-CoA => Acetyl-CoA + (3aS,4S,5R,7aS)-5-Hydroxy-7a-methyl-1-oxooctahydro-1H-indene-4-carboxyl-CoA. 3-[(3aS,4S,5R,7aS)-5-Hydroxy-7a-methyl-1-oxooctahydro-1H-inden-4-yl]-3-oxopropanoyl-CoA + CoA <=> (3aS,4S,5R,7aS)-5-Hydroxy-7a-methyl-1-oxooctahydro-1H-indene-4-carboxyl-CoA + Acetyl-CoA (R13479, EC 2.3.1.16). Catalysed by acetyl-CoA acyltransferase: fadA (ABXT42_07385).
- 9-Carboxy-6-methyl-3,7-dioxononanoyl-CoA => Acetyl-CoA + 7-Carboxy-4-methyl-5-oxoheptanoyl-CoA. 9-Carboxy-6-methyl-3,7-dioxononanoyl-CoA + CoA <=> 7-Carboxy-4-methyl-5-oxoheptanoyl-CoA + Acetyl-CoA (R13483, EC 2.3.1.16). Catalysed by acetyl-CoA acyltransferase: fadA.
- 3,24-Dioxocholest-4-en-26-oyl-CoA => Propanoyl-CoA + 3-Oxochol-4-en-24-oyl-CoA. 3,24-Dioxocholest-4-en-26-oyl-CoA + CoA <=> 3-Oxochol-4-en-24-oyl-CoA + Propanoyl-CoA (R13467, EC 2.3.1.16). Catalysed by acetyl-CoA acyltransferase: fadA.
- 3,22-Dioxochol-4-en-24-oyl-CoA => Acetyl-CoA + 3-Oxopregnene-20-carboxyl-CoA. 3,22-Dioxochol-4-en-24-oyl-CoA + CoA <=> 3-Oxopregnene-20-carboxyl-CoA + Acetyl-CoA (R13471, EC 2.3.1.16). Catalysed by acetyl-CoA acyltransferase: fadA.
